EMBL GEMs Xanthomonas fragariae: Glyoxylate Metabolism
Organism: Xanthomonas fragariae
3 reactions and 2 genes.
The model file names no subsystems; reactions are grouped by the subsystem or pathway that their identifiers have in BiGG, VMH, KEGG or MetaCyc, so a group may be only a fragment of its pathway.

- ATP + (R)-Glycerate → 3-Phospho-D-glycerate + ADP + H+ in the cytosol. Glycerate kinase (EC 2.7.1.31), encoded by PD885_RS19775 [WP_002803943_1].
- Glyoxylate + H+ + NADH → Glycolate + NAD+ in the cytosol. Glycolate dehydrogenase (NAD) (EC 1.1.1.79), encoded by WP_002804525.1.
- Glyoxylate + H+ + NADPH → Glycolate + NADP+ in the cytosol. Glycolate dehydrogenase (NADP) (EC 1.1.1.79), encoded by WP_002804525.1.